Organism: Oryza glumaepatula
Source: PlantRegMap
Method: promoter scan with the factor's binding motif, no further support

Genes with the motif in their promoter (1688):
OGLUM02G26460, OGLUM12G21700, OGLUM11G20020, OGLUM05G05640, OGLUM02G04880, OGLUM07G12780, OGLUM02G39220, OGLUM03G33550, OGLUM05G15060, OGLUM09G20450, OGLUM06G19810, OGLUM09G08050, OGLUM06G11760, OGLUM01G17330, OGLUM10G12950, OGLUM11G05710, OGLUM11G21980, OGLUM01G03670, OGLUM02G12800, OGLUM02G24290, OGLUM10G07900, OGLUM11G00910, OGLUM08G17060, OGLUM09G15890, OGLUM04G09450,
OGLUM12G17390, OGLUM07G04500, OGLUM08G08520, OGLUM07G27030, OGLUM03G07410, OGLUM05G26120, OGLUM12G21780, OGLUM12G09550, OGLUM06G29390, OGLUM07G18720, OGLUM08G23080, OGLUM09G09380, OGLUM05G04880, OGLUM01G25860, OGLUM03G30130, EPlOGLuG00000002525, OGLUM05G29260, OGLUM07G07100, OGLUM09G08270, OGLUM06G00600, OGLUM03G15940, OGLUM01G00840, OGLUM06G26770, OGLUM10G08550, OGLUM06G11410,
OGLUM01G08420, OGLUM08G07000, EPlOGLuG00000000849, OGLUM07G19910, OGLUM03G16990, OGLUM01G30790, OGLUM04G16160, OGLUM04G24630, OGLUM04G01530, OGLUM10G14560, OGLUM01G32910, OGLUM07G19300, OGLUM03G03550, OGLUM01G46940, OGLUM09G05570, OGLUM07G07450, OGLUM01G30760, OGLUM04G17710, OGLUM09G19410, EPlOGLuG00000000937, OGLUM08G04060, OGLUM01G27980, OGLUM08G00020, OGLUM11G19920, OGLUM02G24130,
OGLUM05G26830, OGLUM05G04520, OGLUM08G05430, EPlOGLuG00000003478, OGLUM09G00230, OGLUM11G15900, OGLUM07G15060, OGLUM07G06540, OGLUM02G35900, OGLUM06G19440, OGLUM09G20380, OGLUM06G22260, OGLUM01G20290, OGLUM12G04740, OGLUM10G06410, OGLUM03G05470, OGLUM03G37670, OGLUM08G21830, OGLUM01G00260, OGLUM05G17140, OGLUM01G25310, OGLUM07G18810, OGLUM05G11500, OGLUM02G12300, OGLUM09G20340,
OGLUM04G26060, OGLUM09G03190, OGLUM10G09040, OGLUM03G28560, OGLUM09G12410, OGLUM01G04100, EPlOGLuG00000003191, OGLUM11G08920, OGLUM06G23360, OGLUM07G10590, OGLUM04G22430, OGLUM05G07420, OGLUM09G16550, OGLUM03G16700, OGLUM07G23240, OGLUM03G02250, OGLUM08G02570, EPlOGLuG00000003354, OGLUM07G17390, OGLUM02G22030, EPlOGLuG00000002369, OGLUM01G33170, OGLUM04G24790, OGLUM07G22230, OGLUM07G01600,
OGLUM10G05080, OGLUM12G18890, EPlOGLuG00000000231, OGLUM04G25620, OGLUM04G13010, OGLUM01G42530, OGLUM03G10480, OGLUM01G33070, OGLUM12G13590, OGLUM02G36260, OGLUM06G01500, OGLUM03G18240, OGLUM06G08150, OGLUM03G00090, OGLUM11G16850, OGLUM05G10410, OGLUM06G12760, OGLUM01G23280, OGLUM08G14890, OGLUM07G24880, OGLUM01G35340, OGLUM09G04230, OGLUM04G14320, OGLUM01G45990, EPlOGLuG00000001239,
EPlOGLuG00000000427, EPlOGLuG00000000867, OGLUM09G00730, OGLUM02G10390, OGLUM02G24740, OGLUM11G20060, OGLUM03G26460, OGLUM03G28180, OGLUM05G27660, OGLUM01G46440, OGLUM01G07520, OGLUM05G27240, OGLUM10G04430, OGLUM12G21500, OGLUM02G23260, OGLUM08G04880, OGLUM01G36820, OGLUM06G16230, OGLUM01G26540, OGLUM12G05370, OGLUM07G27200, OGLUM07G15350, OGLUM06G09150, OGLUM04G12690, EPlOGLuG00000001976,
OGLUM01G43690, EPlOGLuG00000003099, OGLUM05G28700, EPlOGLuG00000001064, OGLUM08G13870, OGLUM09G11430, OGLUM11G04840, EPlOGLuG00000003564, OGLUM07G00660, OGLUM01G34440, OGLUM03G06450, OGLUM02G06610, OGLUM03G11070, OGLUM07G14800, OGLUM06G05930, OGLUM11G15360, OGLUM10G05800, OGLUM07G23690, OGLUM03G39810, OGLUM08G01750, OGLUM06G26090, OGLUM08G23900, EPlOGLuG00000002515, OGLUM03G15540, EPlOGLuG00000003492,
OGLUM06G12630, OGLUM05G00370, OGLUM01G37770, OGLUM08G23790, OGLUM04G24470, EPlOGLuG00000003427, OGLUM06G28900, EPlOGLuG00000003474, OGLUM09G01990, OGLUM02G05620, OGLUM01G49980, OGLUM05G25320, OGLUM01G07540, OGLUM10G11240, OGLUM10G04410, OGLUM04G27030, OGLUM04G09400, OGLUM05G21580, OGLUM06G06890, EPlOGLuG00000003480, OGLUM10G02300, OGLUM08G00750, OGLUM05G06420, OGLUM07G03720, OGLUM11G09540,
OGLUM01G19310, OGLUM09G09190, OGLUM12G18400, OGLUM08G12550, OGLUM01G49990, EPlOGLuG00000002672, EPlOGLuG00000000596, OGLUM11G08020, OGLUM05G22930, OGLUM03G23760, OGLUM07G24290, OGLUM10G14510, OGLUM01G47840, OGLUM02G14510, OGLUM06G20270, EPlOGLuG00000003434, OGLUM04G13880, OGLUM12G09910, OGLUM01G13010, OGLUM10G15110, OGLUM01G29750, OGLUM10G13800, OGLUM06G09750, OGLUM07G01800, OGLUM11G01150,
OGLUM12G11880, EPlOGLuG00000001634, OGLUM07G11790, OGLUM03G41180, OGLUM02G23640, OGLUM03G22090, OGLUM02G17270, OGLUM04G29790, OGLUM06G19310, EPlOGLuG00000002006, OGLUM08G04540, OGLUM07G12370, EPlOGLuG00000000872, OGLUM03G17260, OGLUM12G03410, OGLUM10G17710, OGLUM02G23630, OGLUM02G19630, OGLUM04G09710, OGLUM11G19880, OGLUM03G00310, OGLUM10G03530, OGLUM11G03530, OGLUM04G14330, OGLUM06G01650,
OGLUM03G32730, OGLUM03G08330, OGLUM07G13400, EPlOGLuG00000002051, OGLUM03G33760, OGLUM12G02960, OGLUM09G03500, OGLUM11G08640, OGLUM07G17050, EPlOGLuG00000000566, OGLUM02G08550, OGLUM01G21550, EPlOGLuG00000000873, OGLUM09G18670, OGLUM01G37810, OGLUM05G04980, OGLUM10G07370, OGLUM03G35400, OGLUM01G04290, OGLUM12G12110, OGLUM01G33420, OGLUM04G10790, OGLUM03G37040, OGLUM03G23320, OGLUM11G07550,
OGLUM02G10840, OGLUM12G15150, OGLUM01G30520, EPlOGLuG00000003084, OGLUM01G18000, OGLUM04G05110, OGLUM10G14070, OGLUM02G25220, OGLUM03G25390, OGLUM08G14640, OGLUM04G06780, OGLUM10G07800, OGLUM05G27270, OGLUM01G46180, OGLUM07G10440, OGLUM01G42850, OGLUM01G28060, OGLUM04G09590, OGLUM09G01590, OGLUM03G20280, OGLUM10G02440, OGLUM05G20390, OGLUM07G27120, OGLUM04G25780, OGLUM10G14600,
OGLUM03G02740, OGLUM04G14530, OGLUM06G04760, OGLUM04G29560, OGLUM01G17480, OGLUM06G21120, EPlOGLuG00000001175, OGLUM05G11340, OGLUM12G21730, OGLUM07G21640, EPlOGLuG00000002464, OGLUM08G16350, EPlOGLuG00000001294, OGLUM05G18920, OGLUM12G19570, OGLUM09G03440, EPlOGLuG00000001284, OGLUM05G08240, OGLUM12G16350, OGLUM04G29830, EPlOGLuG00000000547, EPlOGLuG00000003447, OGLUM08G17390, OGLUM03G40170, OGLUM02G03330,
OGLUM02G08830, OGLUM05G24070, EPlOGLuG00000000166, OGLUM10G17010, OGLUM08G12660, OGLUM01G47830, OGLUM11G10020, OGLUM02G33410, OGLUM04G16670, OGLUM02G00210, OGLUM10G03330, OGLUM04G26490, OGLUM03G24480, OGLUM03G31250, OGLUM01G41900, OGLUM06G03550, OGLUM11G21120, OGLUM10G09580, OGLUM06G16040, EPlOGLuG00000002256, EPlOGLuG00000002239, OGLUM11G17100, OGLUM07G06000, OGLUM01G09930, OGLUM01G26640,
OGLUM01G08130, OGLUM07G16530, EPlOGLuG00000003486, OGLUM12G07530, OGLUM11G14290, EPlOGLuG00000001253, OGLUM09G20970, OGLUM07G10800, OGLUM11G15870, OGLUM06G22350, OGLUM11G18620, OGLUM07G03220, OGLUM05G15390, OGLUM06G15010, OGLUM11G03960, OGLUM01G31810, OGLUM04G06970, OGLUM07G02420, OGLUM01G45920, OGLUM03G26770, OGLUM11G05020, OGLUM07G11970, OGLUM04G22720, OGLUM09G12690, OGLUM01G13470,
OGLUM06G25970, OGLUM09G16140, OGLUM09G17470, OGLUM02G25050, EPlOGLuG00000001140, OGLUM01G12430, OGLUM05G09360, OGLUM06G07660, OGLUM05G21750, OGLUM07G20390, OGLUM07G14930, OGLUM01G08210, OGLUM02G06780, OGLUM04G06460, OGLUM07G25730, OGLUM05G08890, OGLUM01G35620, OGLUM02G26100, OGLUM08G22040, OGLUM11G03520, OGLUM04G09370, OGLUM11G13730, OGLUM07G08870, OGLUM04G21440, EPlOGLuG00000000159,
OGLUM03G11720, OGLUM11G17790, OGLUM02G09010, OGLUM03G37220, OGLUM03G00840, OGLUM11G18360, OGLUM08G24900, OGLUM12G08710, OGLUM11G13290, EPlOGLuG00000001429, OGLUM07G10480, OGLUM07G22420, EPlOGLuG00000003450, OGLUM06G29750, OGLUM02G21520, OGLUM10G13420, OGLUM08G25370, OGLUM04G25080, OGLUM06G06300, OGLUM05G07930, OGLUM09G07810, OGLUM06G01570, OGLUM07G04880, OGLUM02G29790, OGLUM05G05010,
OGLUM06G02320, OGLUM03G24210, OGLUM11G17990, OGLUM04G18550, OGLUM04G12660, OGLUM03G22070, OGLUM02G00420, OGLUM07G19380, OGLUM04G29730, EPlOGLuG00000003431, EPlOGLuG00000003402, OGLUM02G17000, OGLUM03G14570, OGLUM05G04570, OGLUM01G39920, OGLUM04G24740, OGLUM02G10510, OGLUM08G06730, EPlOGLuG00000003553, OGLUM01G16660, OGLUM09G03290, OGLUM01G28900, OGLUM08G03170, OGLUM03G12530, OGLUM03G19050,
OGLUM05G23290, OGLUM04G16630, OGLUM05G05820, OGLUM09G15900, OGLUM10G12440, OGLUM04G13490, OGLUM11G15040, OGLUM07G04870, OGLUM10G09210, OGLUM02G24140, OGLUM02G04770, OGLUM06G17530, OGLUM04G23690, OGLUM04G12080, OGLUM01G10200, OGLUM02G12230, EPlOGLuG00000001275, OGLUM07G00930, OGLUM04G10570, OGLUM06G23490, OGLUM07G26620, OGLUM10G12340, OGLUM09G17210, OGLUM02G22850, OGLUM02G02140,
OGLUM03G29470, OGLUM03G19670, OGLUM04G13840, OGLUM04G30530, OGLUM02G30790, OGLUM11G15890, OGLUM03G34240, OGLUM08G12380, OGLUM04G01370, OGLUM02G31340, OGLUM08G22830, OGLUM02G39670, OGLUM06G00180, OGLUM11G02140, OGLUM05G19010, OGLUM09G08630, OGLUM11G08460, OGLUM01G05690, OGLUM03G08090, OGLUM03G38440, OGLUM02G06220, OGLUM07G01820, OGLUM12G11130, OGLUM06G02650, EPlOGLuG00000001448,
EPlOGLuG00000001700, OGLUM05G04430, OGLUM03G13790, OGLUM11G21000, OGLUM01G11250, OGLUM06G03520, OGLUM01G04790, OGLUM09G17760, OGLUM01G15440, OGLUM02G37640, OGLUM09G11040, OGLUM02G31850, OGLUM03G28440, OGLUM09G02630, OGLUM09G07620, OGLUM03G16450, OGLUM03G18590, OGLUM07G16960, OGLUM01G19060, OGLUM01G24340, OGLUM04G28480, OGLUM10G02100, OGLUM09G03800, OGLUM07G04240, OGLUM01G25040,
OGLUM02G00350, EPlOGLuG00000003349, OGLUM02G23560, OGLUM03G11620, OGLUM03G14160, OGLUM02G21650, OGLUM01G25480, OGLUM02G20370, EPlOGLuG00000001905, OGLUM08G05370, OGLUM03G24610, OGLUM03G03720, OGLUM05G11920, EPlOGLuG00000002075, OGLUM06G29010, OGLUM01G05120, OGLUM02G24930, OGLUM01G06150, OGLUM01G33120, OGLUM03G18360, OGLUM05G15030, OGLUM04G27780, OGLUM09G06960, EPlOGLuG00000003432, EPlOGLuG00000001229,
OGLUM05G25890, OGLUM12G08890, EPlOGLuG00000002194, OGLUM04G05390, OGLUM04G28990, EPlOGLuG00000000917, OGLUM03G26240, OGLUM07G02610, OGLUM02G21600, OGLUM02G19640, OGLUM04G08500, EPlOGLuG00000001447, OGLUM04G02490, OGLUM05G13180, OGLUM10G09310, OGLUM12G06800, OGLUM01G45850, EPlOGLuG00000000139, OGLUM07G04230, OGLUM02G29420, OGLUM07G21840, OGLUM01G47280, OGLUM05G24370, EPlOGLuG00000003519, OGLUM02G14270,
OGLUM05G00490, OGLUM07G16610, OGLUM04G16510, OGLUM06G20240, OGLUM07G07440, OGLUM09G08420, OGLUM03G19200, OGLUM02G38930, OGLUM08G11380, OGLUM04G10850, OGLUM05G15470, OGLUM04G16560, OGLUM08G16560, OGLUM11G18300, OGLUM12G16120, OGLUM03G39820, EPlOGLuG00000000850, OGLUM02G29920, OGLUM05G00970, OGLUM06G12660, OGLUM08G02630, OGLUM02G01140, EPlOGLuG00000001320, OGLUM06G25090, OGLUM07G08190,
OGLUM05G15070, OGLUM09G18910, OGLUM04G14040, OGLUM02G01670, OGLUM10G16850, EPlOGLuG00000002450, OGLUM01G24630, OGLUM06G18390, OGLUM04G19250, EPlOGLuG00000001691, EPlOGLuG00000002814, OGLUM10G06970, OGLUM05G14310, OGLUM06G23580, OGLUM03G30140, OGLUM03G20270, OGLUM05G17580, OGLUM06G29600, EPlOGLuG00000002678, EPlOGLuG00000002432, OGLUM09G17140, OGLUM06G02220, OGLUM11G19900, OGLUM11G11600, OGLUM02G10140,
OGLUM02G07820, OGLUM04G26670, EPlOGLuG00000003393, OGLUM08G05560, OGLUM04G10630, OGLUM11G19770, OGLUM07G25590, OGLUM06G13770, EPlOGLuG00000001799, OGLUM08G23930, OGLUM06G13510, OGLUM09G15560, EPlOGLuG00000003494, OGLUM08G17960, OGLUM06G12610, OGLUM11G03620, OGLUM09G03720, OGLUM11G10940, OGLUM01G06720, OGLUM11G14700, OGLUM11G10130, OGLUM05G15080, OGLUM06G00510, OGLUM01G40400, OGLUM12G01420,
OGLUM02G02290, OGLUM11G03850, OGLUM04G30600, OGLUM01G30640, OGLUM08G04310, OGLUM03G21720, OGLUM10G17800, EPlOGLuG00000003348, OGLUM08G23780, OGLUM07G09480, OGLUM02G24560, OGLUM08G14610, OGLUM05G21560, OGLUM06G24770, OGLUM08G14760, OGLUM09G15480, OGLUM03G18780, OGLUM02G20850, OGLUM06G20910, OGLUM03G34680, OGLUM02G01690, OGLUM01G02430, OGLUM12G06400, OGLUM01G05550, EPlOGLuG00000002309,
OGLUM09G16530, OGLUM05G08660, OGLUM02G15340, OGLUM03G04900, OGLUM05G24120, OGLUM10G02600, OGLUM08G04140, OGLUM09G05590, OGLUM12G20420, OGLUM12G03950, OGLUM08G08430, OGLUM03G16300, OGLUM01G49570, OGLUM04G28310, EPlOGLuG00000001624, OGLUM01G46830, OGLUM04G25720, OGLUM05G26440, OGLUM05G10620, OGLUM08G06350, OGLUM08G12280, OGLUM12G01220, OGLUM05G16060, OGLUM03G24510, OGLUM03G16880,
OGLUM01G47410, OGLUM05G17590, OGLUM02G01910, OGLUM03G12420, OGLUM10G19450, OGLUM07G21700, OGLUM03G34540, OGLUM11G01110, OGLUM01G21830, OGLUM07G12840, OGLUM09G13260, OGLUM11G13060, OGLUM12G16610, OGLUM10G16370, OGLUM05G17350, OGLUM04G23390, OGLUM11G21570, OGLUM03G10540, EPlOGLuG00000002434, OGLUM04G25480, OGLUM12G07400, OGLUM05G19490, OGLUM02G25780, OGLUM06G27770, OGLUM03G39040,
OGLUM10G12900, OGLUM09G08920, OGLUM07G03350, OGLUM10G13440, EPlOGLuG00000003109, OGLUM03G31530, OGLUM03G40610, OGLUM01G18450, OGLUM03G07570, OGLUM12G00810, OGLUM02G00340, OGLUM10G05270, OGLUM02G17550, OGLUM02G33320, OGLUM01G05670, OGLUM05G27800, EPlOGLuG00000002602, OGLUM03G02970, OGLUM02G34380, OGLUM10G13620, OGLUM10G16800, OGLUM11G16200, OGLUM01G41030, OGLUM03G39830, OGLUM04G02270,
OGLUM05G02800, OGLUM11G12870, OGLUM07G01950, OGLUM01G28120, OGLUM10G14460, OGLUM01G47730, OGLUM01G29250, EPlOGLuG00000002621, OGLUM04G01770, OGLUM08G24990, OGLUM08G02800, OGLUM08G11690, OGLUM08G08420, OGLUM09G20770, OGLUM12G19860, OGLUM01G39760, OGLUM04G15860, OGLUM03G01180, OGLUM11G00680, OGLUM12G02320, OGLUM05G10490, OGLUM05G06960, OGLUM12G01800, EPlOGLuG00000001993, OGLUM05G14990,
OGLUM10G17420, OGLUM03G38080, OGLUM11G20100, OGLUM09G08960, OGLUM12G10550, OGLUM04G22060, OGLUM06G14120, OGLUM01G42240, OGLUM02G14490, OGLUM05G11830, OGLUM07G03780, OGLUM01G05800, OGLUM11G10980, OGLUM01G24560, OGLUM12G06310, OGLUM11G16910, OGLUM02G01560, OGLUM12G17960, OGLUM01G17060, OGLUM08G03210, OGLUM04G02680, OGLUM02G33710, EPlOGLuG00000002580, EPlOGLuG00000003326, OGLUM09G00110,
OGLUM12G04780, OGLUM01G20550, EPlOGLuG00000001625, OGLUM03G34230, OGLUM01G30940, OGLUM09G02670, OGLUM08G06250, OGLUM10G18500, OGLUM12G17080, OGLUM02G16020, OGLUM08G03010, EPlOGLuG00000003489, OGLUM07G15460, OGLUM04G12510, OGLUM06G01860, OGLUM05G19810, OGLUM11G19690, OGLUM03G33130, OGLUM04G24300, OGLUM03G27730, OGLUM02G29830, OGLUM07G12810, OGLUM03G22330, OGLUM10G07400, OGLUM11G00360,
OGLUM03G17970, OGLUM02G18320, EPlOGLuG00000002831, OGLUM11G12550, OGLUM07G01010, OGLUM01G48290, OGLUM06G06400, OGLUM04G24530, EPlOGLuG00000003445, OGLUM06G08550, OGLUM06G13930, EPlOGLuG00000003168, OGLUM02G18900, OGLUM08G01280, OGLUM02G16300, OGLUM04G17350, OGLUM01G43560, EPlOGLuG00000000863, OGLUM02G04670, OGLUM08G21990, OGLUM04G18160, OGLUM06G28040, OGLUM05G29390, OGLUM01G00240, EPlOGLuG00000000908,
OGLUM12G20220, OGLUM06G13790, OGLUM02G33050, OGLUM11G11870, OGLUM11G17880, OGLUM12G13580, OGLUM01G16140, OGLUM04G09630, OGLUM03G30320, EPlOGLuG00000002400, EPlOGLuG00000002691, OGLUM03G09090, OGLUM05G20520, OGLUM08G14530, OGLUM02G05590, OGLUM02G37790, OGLUM11G05840, OGLUM03G33170, EPlOGLuG00000000207, OGLUM02G20640, OGLUM03G00470, OGLUM02G33160, OGLUM10G01500, OGLUM09G02010, OGLUM06G24510,
OGLUM04G01960, OGLUM01G28320, OGLUM03G30610, OGLUM05G10080, OGLUM08G08460, OGLUM05G01580, OGLUM12G08140, OGLUM06G19260, EPlOGLuG00000003101, OGLUM02G20630, OGLUM03G36540, OGLUM01G01510, OGLUM03G38640, OGLUM10G16560, OGLUM07G23850, OGLUM07G10150, OGLUM10G08720, OGLUM06G01820, OGLUM10G07650, OGLUM01G28510, OGLUM02G38070, OGLUM06G02520, OGLUM11G17540, OGLUM02G11710, OGLUM04G01950,
EPlOGLuG00000001532, OGLUM08G12440, OGLUM06G08070, OGLUM03G25280, OGLUM07G26350, OGLUM02G30480, OGLUM04G16410, OGLUM09G19110, OGLUM11G03090, OGLUM09G15160, OGLUM03G16810, OGLUM04G07930, OGLUM02G14770, OGLUM07G26970, OGLUM08G19790, OGLUM03G12780, EPlOGLuG00000001108, EPlOGLuG00000002554, OGLUM02G15800, OGLUM10G05820, OGLUM04G14060, OGLUM08G17870, OGLUM02G19490, OGLUM06G21700, OGLUM02G36760,
OGLUM06G00450, OGLUM01G03510, OGLUM10G04390, OGLUM05G18360, OGLUM12G19500, OGLUM06G28950, OGLUM03G01040, OGLUM07G23450, OGLUM03G26120, OGLUM02G32480, OGLUM02G23370, OGLUM11G19380, OGLUM03G24830, OGLUM11G20280, OGLUM03G08030, OGLUM05G18720, OGLUM04G18790, OGLUM10G14280, OGLUM07G04740, OGLUM07G21430, OGLUM10G15660, EPlOGLuG00000003532, EPlOGLuG00000003343, OGLUM12G03650, OGLUM02G07400,
OGLUM04G28030, OGLUM03G18820, OGLUM01G16930, OGLUM06G16500, OGLUM05G26810, OGLUM03G08410, OGLUM07G06090, OGLUM01G37510, OGLUM03G07120, OGLUM01G44830, OGLUM02G25790, OGLUM01G44630, OGLUM05G28330, OGLUM02G09250, OGLUM04G00930, OGLUM06G15570, OGLUM08G25010, OGLUM02G23340, OGLUM01G41010, OGLUM03G20480, OGLUM12G07630, OGLUM01G03290, OGLUM04G25550, OGLUM06G21580, OGLUM05G28840,
EPlOGLuG00000000373, OGLUM04G09120, OGLUM07G10970, OGLUM06G16510, OGLUM05G19350, OGLUM02G37080, OGLUM07G20530, OGLUM11G19540, OGLUM02G01480, OGLUM10G10400, OGLUM10G12620, OGLUM01G37420, OGLUM07G24620, OGLUM04G12360, OGLUM03G37420, OGLUM04G08260, OGLUM01G24220, EPlOGLuG00000002454, OGLUM06G17120, OGLUM01G11880, OGLUM03G28610, OGLUM01G47630, OGLUM02G31330, OGLUM06G11390, OGLUM06G29770,
OGLUM08G04420, OGLUM07G02480, OGLUM06G12500, EPlOGLuG00000001724, OGLUM05G00910, OGLUM06G00890, OGLUM02G34970, OGLUM02G01300, OGLUM04G24920, OGLUM12G01730, OGLUM07G13730, OGLUM06G26760, OGLUM04G03400, OGLUM02G09550, OGLUM06G24800, OGLUM01G33830, OGLUM03G00760, OGLUM05G29650, OGLUM04G00400, OGLUM01G35020, OGLUM10G00450, OGLUM05G15610, OGLUM08G21760, OGLUM02G14480, OGLUM01G17970,
OGLUM12G00310, EPlOGLuG00000002930, OGLUM12G01510, OGLUM05G06850, OGLUM02G07190, EPlOGLuG00000001436, OGLUM01G26230, OGLUM01G50000, OGLUM02G01600, EPlOGLuG00000002517, OGLUM01G21200, OGLUM07G23340, OGLUM12G14200, OGLUM05G08690, OGLUM09G13710, EPlOGLuG00000002599, OGLUM11G00570, OGLUM06G17190, OGLUM05G28740, OGLUM07G12920, OGLUM08G20860, OGLUM02G23240, OGLUM04G09670, OGLUM06G07050, OGLUM02G14500,
OGLUM05G28300, OGLUM01G10960, OGLUM02G22310, OGLUM03G31090, OGLUM02G06200, OGLUM03G33540, OGLUM06G16100, OGLUM09G03210, OGLUM07G05160, OGLUM07G17060, OGLUM08G20720, EPlOGLuG00000003321, OGLUM05G20200, OGLUM10G01740, OGLUM05G17490, OGLUM08G04490, OGLUM11G00350, OGLUM02G14540, OGLUM02G32120, OGLUM07G04420, OGLUM05G08820, OGLUM05G04530, OGLUM06G15170, OGLUM12G07030, OGLUM03G19800,
OGLUM02G32200, OGLUM05G14690, OGLUM03G21380, OGLUM07G12050, OGLUM10G02860, OGLUM01G41300, OGLUM02G33040, OGLUM01G48920, OGLUM03G26980, OGLUM07G13080, OGLUM10G05020, OGLUM04G00420, OGLUM05G19330, OGLUM10G14800, OGLUM05G02270, OGLUM02G30290, OGLUM04G00010, EPlOGLuG00000002866, OGLUM10G19100, OGLUM05G05340, OGLUM06G10030, OGLUM02G00980, OGLUM07G03520, OGLUM10G16700, OGLUM06G10950,
EPlOGLuG00000001920, OGLUM08G21320, OGLUM04G05750, OGLUM06G24740, OGLUM11G20750, OGLUM03G02560, OGLUM08G18160, EPlOGLuG00000002833, OGLUM02G12650, OGLUM11G20530, OGLUM03G05280, OGLUM12G00730, OGLUM11G11770, OGLUM01G38830, OGLUM02G22270, OGLUM04G09300, OGLUM10G01770, OGLUM07G24860, OGLUM02G23210, OGLUM01G49850, OGLUM08G21480, OGLUM04G04390, OGLUM04G08610, OGLUM02G21340, OGLUM03G00320,
OGLUM07G02540, OGLUM02G10380, OGLUM05G05260, OGLUM01G19970, OGLUM01G29200, OGLUM09G10850, OGLUM04G14050, OGLUM05G00210, EPlOGLuG00000001277, OGLUM03G20510, EPlOGLuG00000002758, OGLUM05G26010, OGLUM10G01720, OGLUM02G14790, OGLUM03G30040, OGLUM07G05340, OGLUM12G16890, OGLUM06G28790, OGLUM07G01070, EPlOGLuG00000002567, EPlOGLuG00000003288, OGLUM07G12720, OGLUM03G32510, OGLUM09G13430, EPlOGLuG00000000176,
OGLUM11G10180, OGLUM01G04740, OGLUM07G03980, OGLUM04G04020, EPlOGLuG00000003479, OGLUM05G15730, OGLUM09G06390, OGLUM04G02810, OGLUM05G26710, EPlOGLuG00000002586, OGLUM03G35680, OGLUM03G27380, OGLUM04G03890, EPlOGLuG00000000411, OGLUM10G19820, OGLUM12G12570, EPlOGLuG00000002436, OGLUM06G00340, OGLUM05G16660, OGLUM06G05300, OGLUM10G01170, OGLUM07G16800, OGLUM01G21460, OGLUM08G20540, OGLUM03G05530,
OGLUM09G08150, OGLUM04G21220, OGLUM01G14350, OGLUM01G14160, OGLUM09G07680, OGLUM12G05100, OGLUM03G23570, OGLUM12G14560, OGLUM08G22610, OGLUM07G12910, OGLUM07G23950, OGLUM10G05830, OGLUM02G07910, OGLUM11G08760, OGLUM02G13430, OGLUM03G18160, OGLUM07G11310, OGLUM05G11310, OGLUM04G14500, OGLUM12G10930, OGLUM10G09460, OGLUM03G02230, OGLUM02G25450, OGLUM01G07200, OGLUM06G00050,
OGLUM01G29770, OGLUM05G16670, OGLUM01G47220, EPlOGLuG00000002848, OGLUM04G01520, OGLUM11G17270, OGLUM02G28180, EPlOGLuG00000002573, OGLUM07G22590, OGLUM03G38430, OGLUM12G20060, EPlOGLuG00000002101, OGLUM06G09340, OGLUM02G16070, OGLUM01G24670, OGLUM07G12790, OGLUM04G27100, OGLUM09G14320, OGLUM01G37570, OGLUM10G19890, OGLUM09G20700, OGLUM05G29620, OGLUM03G31220, OGLUM02G09080, OGLUM07G26090,
OGLUM11G21040, OGLUM04G04380, EPlOGLuG00000002551, OGLUM12G18050, OGLUM04G18520, EPlOGLuG00000000030, OGLUM03G35280, OGLUM02G11760, OGLUM01G45890, OGLUM03G05250, OGLUM12G02870, OGLUM01G00130, EPlOGLuG00000000946, OGLUM03G03440, OGLUM12G17090, EPlOGLuG00000001861, OGLUM01G21690, OGLUM04G23480, OGLUM03G07110, OGLUM11G00060, OGLUM04G25590, OGLUM04G00310, OGLUM08G15510, OGLUM07G22920, OGLUM03G00960,
OGLUM01G40750, OGLUM01G36450, OGLUM08G19740, OGLUM03G04180, OGLUM07G05150, OGLUM08G05110, OGLUM10G14250, OGLUM03G27200, OGLUM03G29840, EPlOGLuG00000001264, OGLUM10G15430, OGLUM07G00990, OGLUM10G08270, EPlOGLuG00000000896, OGLUM05G28410, OGLUM06G25150, OGLUM01G00280, OGLUM10G16920, OGLUM10G06470, OGLUM02G12250, OGLUM08G05720, OGLUM12G14440, OGLUM03G05450, OGLUM02G10980, OGLUM02G05080,
OGLUM07G05500, OGLUM06G17330, OGLUM09G14260, OGLUM11G02860, OGLUM04G13150, OGLUM08G03190, OGLUM03G28280, OGLUM05G21910, OGLUM11G18270, OGLUM01G14370, OGLUM11G12470, OGLUM01G07290, OGLUM01G14530, OGLUM06G23090, OGLUM01G33300, OGLUM06G06240, OGLUM06G10450, OGLUM05G02490, OGLUM08G10630, OGLUM04G15660, OGLUM11G14710, OGLUM02G19730, OGLUM01G05560, EPlOGLuG00000001018, OGLUM10G04590,
OGLUM02G25700, OGLUM12G00750, OGLUM12G14540, OGLUM01G01640, OGLUM04G21460, OGLUM08G21210, EPlOGLuG00000003226, OGLUM01G20170, OGLUM06G23910, OGLUM04G24580, OGLUM09G15520, OGLUM07G13740, OGLUM10G11450, OGLUM07G25150, EPlOGLuG00000001220, OGLUM02G36050, OGLUM05G10400, OGLUM07G03740, OGLUM01G44730, OGLUM04G10760, OGLUM10G11080, EPlOGLuG00000000230, OGLUM04G07450, OGLUM01G31870, OGLUM06G28610,
OGLUM05G14500, OGLUM05G03900, OGLUM01G02400, OGLUM01G23460, OGLUM02G16420, EPlOGLuG00000002505, OGLUM04G14870, OGLUM02G28000, OGLUM11G11610, OGLUM09G03980, OGLUM04G07560, OGLUM02G02750, OGLUM08G22910, OGLUM05G06450, OGLUM08G19250, OGLUM10G06630, OGLUM04G11360, OGLUM06G00030, OGLUM04G19710, OGLUM01G47370, OGLUM10G04460, OGLUM07G09060, OGLUM04G30510, OGLUM09G05760, OGLUM07G18910,
OGLUM07G14550, OGLUM06G08950, OGLUM08G12180, OGLUM04G23370, OGLUM07G01510, OGLUM07G17350, OGLUM06G10540, OGLUM05G10570, OGLUM05G16480, OGLUM08G03470, OGLUM03G31390, OGLUM08G10900, OGLUM07G10940, OGLUM11G15340, OGLUM04G20580, OGLUM06G27620, OGLUM10G15950, OGLUM01G16280, OGLUM10G16000, OGLUM08G16420, EPlOGLuG00000002094, OGLUM02G15110, OGLUM09G05470, OGLUM09G20520, OGLUM03G24730,
OGLUM03G09820, OGLUM07G09790, OGLUM04G13370, OGLUM02G08870, OGLUM05G18870, OGLUM05G18290, OGLUM02G31490, OGLUM03G27990, OGLUM08G16850, OGLUM06G21940, OGLUM04G26480, EPlOGLuG00000001043, EPlOGLuG00000000608, OGLUM02G35140, OGLUM04G09760, OGLUM12G04400, OGLUM12G05290, OGLUM05G00140, OGLUM07G04470, EPlOGLuG00000001782, OGLUM05G18400, OGLUM04G17390, OGLUM01G45460, OGLUM10G12160, OGLUM04G03280,
OGLUM08G16190, OGLUM06G08710, OGLUM07G26980, EPlOGLuG00000002442, OGLUM12G20320, OGLUM09G05530, OGLUM11G13360, OGLUM09G06760, OGLUM07G11490, OGLUM02G01660, OGLUM12G15930, EPlOGLuG00000000851, OGLUM06G08050, OGLUM06G14450, OGLUM05G16950, OGLUM02G19430, OGLUM06G02200, OGLUM02G04410, OGLUM03G04160, OGLUM12G17060, OGLUM01G04520, OGLUM01G18540, OGLUM09G03560, OGLUM07G03790, EPlOGLuG00000000619,
OGLUM08G17320, OGLUM12G15320, OGLUM01G17650, OGLUM08G18240, EPlOGLuG00000003472, OGLUM05G28040, OGLUM11G10390, OGLUM01G17690, OGLUM03G11810, OGLUM01G45830, OGLUM10G10200, OGLUM10G10670, OGLUM02G23550, OGLUM08G14540, OGLUM03G11140, OGLUM02G17610, OGLUM12G06220, OGLUM06G06610, OGLUM07G26840, OGLUM05G16260, OGLUM05G06990, OGLUM01G38120, OGLUM06G08230, EPlOGLuG00000002407, OGLUM02G03340,
EPlOGLuG00000001589, OGLUM07G04350, OGLUM01G29060, OGLUM10G13250, OGLUM12G16760, EPlOGLuG00000002388, OGLUM05G12970, OGLUM09G04730, OGLUM07G16970, OGLUM06G11720, OGLUM05G13380, EPlOGLuG00000001114, OGLUM06G22360, OGLUM08G24110, OGLUM01G38430, EPlOGLuG00000000444, EPlOGLuG00000002893, OGLUM05G25370, OGLUM01G02360, EPlOGLuG00000000134, OGLUM07G13460, OGLUM08G02040, OGLUM08G13510, EPlOGLuG00000001985, OGLUM06G13030,
OGLUM02G01870, OGLUM01G17160, OGLUM07G22290, OGLUM12G01390, OGLUM01G07440, OGLUM11G08270, OGLUM01G15720, OGLUM01G49330, OGLUM12G02030, OGLUM02G17570, EPlOGLuG00000003102, OGLUM11G16940, OGLUM04G22950, OGLUM08G05480, OGLUM08G24250, OGLUM08G06400, OGLUM05G09630, OGLUM05G16510, OGLUM08G25460, OGLUM09G06080, OGLUM01G17840, OGLUM07G03010, OGLUM02G04370, OGLUM03G39650, OGLUM01G26080,
OGLUM10G04020, EPlOGLuG00000000852, OGLUM12G11730, OGLUM06G01630, OGLUM07G03570, EPlOGLuG00000003463, OGLUM08G03090, EPlOGLuG00000000042, OGLUM01G26990, OGLUM09G05680, OGLUM10G11100, OGLUM01G33490, OGLUM02G39540, OGLUM01G37320, OGLUM12G20510, OGLUM01G44690, OGLUM03G17480, OGLUM02G06160, OGLUM03G16690, OGLUM02G06630, OGLUM03G39590, OGLUM08G02560, OGLUM02G11190, OGLUM04G11080, OGLUM02G11080,
OGLUM03G20340, OGLUM04G15480, OGLUM08G18070, OGLUM05G07530, OGLUM04G28940, OGLUM03G23090, OGLUM06G04950, OGLUM05G20030, OGLUM04G08640, OGLUM05G27050, OGLUM04G21550, OGLUM11G05130, OGLUM03G08020, OGLUM01G35560, OGLUM07G10930, OGLUM01G10890, OGLUM03G20470, OGLUM11G14090, OGLUM05G25900, OGLUM04G04600, OGLUM06G28550, OGLUM02G01450, OGLUM04G24230, OGLUM10G07930, OGLUM05G23620,
OGLUM03G33910, OGLUM04G19160, OGLUM01G21140, OGLUM03G03170, OGLUM09G04690, OGLUM06G03440, OGLUM03G00420, OGLUM12G11540, OGLUM05G12050, OGLUM01G30510, OGLUM01G31880, EPlOGLuG00000001298, OGLUM10G02590, OGLUM05G00530, OGLUM06G20920, OGLUM07G24050, OGLUM02G35910, OGLUM08G22590, OGLUM03G16400, EPlOGLuG00000003080, OGLUM03G11660, OGLUM03G05100, OGLUM12G15590, OGLUM03G15990, EPlOGLuG00000001369,
OGLUM09G03750, OGLUM10G08240, OGLUM02G15370, OGLUM07G01450, OGLUM03G41780, OGLUM06G04550, OGLUM04G10780, OGLUM01G39190, OGLUM09G20610, OGLUM03G22670, OGLUM01G24610, OGLUM02G12570, OGLUM06G20410, EPlOGLuG00000001895, OGLUM04G14620, OGLUM06G10560, OGLUM02G35940, OGLUM12G11270, OGLUM11G16580, OGLUM05G03300, OGLUM01G46490, OGLUM10G17390, OGLUM10G00280, OGLUM02G34010, OGLUM06G24020,
OGLUM06G04010, OGLUM12G14490, OGLUM10G08800, OGLUM11G18470, OGLUM09G05070, EPlOGLuG00000003401, OGLUM12G15890, OGLUM03G17650, OGLUM09G19820, OGLUM09G04340, OGLUM01G22400, EPlOGLuG00000003137, OGLUM10G19090, OGLUM07G11760, OGLUM03G26440, OGLUM04G28570, OGLUM04G10990, OGLUM04G21710, OGLUM02G30370, OGLUM10G03510, OGLUM11G20500, OGLUM03G14180, OGLUM01G34420, OGLUM03G40860, OGLUM12G12920,
OGLUM05G22800, OGLUM03G29730, OGLUM10G14470, OGLUM01G19120, OGLUM01G37160, OGLUM04G08750, OGLUM11G10050, OGLUM01G10400, EPlOGLuG00000000521, OGLUM04G28130, OGLUM02G12560, OGLUM01G48420, OGLUM01G13750, OGLUM04G21640, OGLUM07G19070, OGLUM01G19050, OGLUM08G01770, OGLUM01G09290, OGLUM02G26710, OGLUM02G30170, OGLUM11G18430, EPlOGLuG00000003076, OGLUM12G11910, OGLUM12G06320, OGLUM03G18180,
OGLUM10G04800, OGLUM10G00080, OGLUM03G17930, OGLUM06G28760, OGLUM04G06100, OGLUM05G14320, OGLUM01G41160, OGLUM04G29950, OGLUM08G16210, OGLUM01G21790, OGLUM07G08210, OGLUM11G12820, OGLUM08G05270

Regulon: OGLUM02G26410 targets
